Pathway: ABC transporters - Bradyrhizobium roseum
KEGG pathway bros02010
Organism: Bradyrhizobium roseum (Prokaryotes > Bacteria > Alphaproteobacteria > Bradyrhizobium)
Projected from a reference pathway through KEGG orthologs, so not all of it need apply to this organism.
Only part of this genome's gene assignments is listed here.
Class: Environmental Information Processing > Membrane transport

[Interactions and regulation (reference wiring, genes placed by orthology)]
  Sulfate/Thiosulfate is linked to the complex of cysW + cysT (relation type not given).
  Orthophosphate is linked to the complex of pstB + pstA + pstC + pstS (relation type not given).
  Nitrate/Nitrite/Cyanate is linked to the complex of ntrB + QUH67_26635 [nrtA] (relation type not given).
  Orthophosphoric monoester is linked to the complex of phnC + phnE + phnD (relation type not given).
  L-Glutamate/L-Aspartate is linked to the complex of QUH67_30490 [gltL] + QUH67_30500 [gltJ] + QUH67_30495 [gltK] + QUH67_30505 [gltI]/QUH67_30510 [gltI] (relation type not given).
  Molybdate is linked to the complex of modC + modB + modA/QUH67_11525 [modA]/QUH67_19660 [modA] (relation type not given).
  L-Amino acid is linked to QUH67_18380 [aapM] (relation type not given).
  Lipopolysaccharide is linked to the complex of lptB + lptG + lptF (relation type not given).
  Heme is linked to the complex of ccmA + ccmB (relation type not given).
  L-Valine/L-Leucine/L-Isoleucine is linked to the complex of QUH67_27705 [livF] + QUH67_11485 [livM]/QUH67_21030 [livM] + QUH67_04265 [livH]/QUH67_10120 [livH] + QUH67_02800 [livK] group (QUH67_02800 [livK], QUH67_11495 [livK], QUH67_13190 [livK], QUH67_13550 [livK], QUH67_13615 [livK], QUH67_13750 [livK], QUH67_26190 [livK], QUH67_32170 [livK], QUH67_33725 [livK]) (relation type not given).
  Urea is linked to the complex of urtD + QUH67_03150 [urtB]/QUH67_23295 [urtB] (relation type not given).
  Fe2+/Manganese is linked to QUH67_32900 [sitB] (relation type not given).
  AI-2/D-Ribose/D-Xylose is linked to QUH67_07400 [rbsB]/QUH67_16515 [rbsB] (relation type not given).
  Biotin is linked to QUH67_19230 [bioY] (relation type not given).
  Biotin is linked to QUH67_19230 [bioY] (relation type not given).
  sn-Glycerol 3-phosphate is linked to the complex of ugpE + ugpA + ugpB (relation type not given).

[Genes]
  QUH67_27705: ABC transporter ATP-binding protein [K01996]
  QUH67_04265: branched-chain amino acid ABC transporter permease [K01997]
  QUH67_10120: ABC transporter permease [K01997]
  QUH67_11485: branched-chain amino acid ABC transporter permease [K01998]
  QUH67_21030: branched-chain amino acid ABC transporter permease [K01998]
  QUH67_02800: ABC transporter substrate-binding protein [K01999]
  QUH67_11495: ABC transporter substrate-binding protein [K01999]
  QUH67_13190: ABC transporter substrate-binding protein [K01999]
  QUH67_13550: ABC transporter substrate-binding protein [K01999]
  QUH67_13615: ABC transporter substrate-binding protein [K01999]
  QUH67_13750: ABC transporter substrate-binding protein [K01999]
  QUH67_26190: ABC transporter substrate-binding protein [K01999]
  QUH67_32170: ABC transporter substrate-binding protein [K01999]
  QUH67_33725: ABC transporter substrate-binding protein [K01999]
  modC (QUH67_32805): molybdate transport system ATP-binding protein [K02017; EC 7.3.2.5]
  modB (QUH67_32800): molybdate transport system permease protein [K02018]
  modB (QUH67_34235): molybdate transport system permease protein [K02018]
  QUH67_11525: substrate-binding domain-containing protein [K02020]
  QUH67_19660: substrate-binding domain-containing protein [K02020]
  modA (QUH67_34230): molybdate ABC transporter substrate-binding protein [K02020]
  pstB (QUH67_20890): phosphate transport system ATP-binding protein [K02036; EC 7.3.2.1]
  pstB (QUH67_33580): phosphate transport system ATP-binding protein [K02036; EC 7.3.2.1]
  pstC (QUH67_33590): phosphate transport system permease protein [K02037]
  pstA (QUH67_33585): phosphate transport system permease protein [K02038]
  pstS (QUH67_33595): phosphate ABC transporter substrate-binding protein PstS [K02040]
  phnC (QUH67_12945): phosphonate transport system ATP-binding protein [K02041; EC 7.3.2.2]
  phnC (QUH67_23005): phosphonate transport system ATP-binding protein [K02041; EC 7.3.2.2]
  phnE (QUH67_12955): phosphonate transport system permease protein [K02042]
  phnE (QUH67_12960): phosphonate transport system permease protein [K02042]
  phnE (QUH67_22995): phosphonate transport system permease protein [K02042]
  phnD (QUH67_12950): phosphonate transport system substrate-binding protein [K02044]
  phnD (QUH67_23000): phosphonate transport system substrate-binding protein [K02044]
  cysT (QUH67_05030): sulfate/thiosulfate transport system permease protein [K02046]
  cysW (QUH67_05035): sulfate/thiosulfate transport system permease protein [K02047]
  ccmA (QUH67_01880): heme exporter protein A [K02193; EC 7.6.2.5]
  ccmB (QUH67_01875): heme exporter protein B [K02194]
  ccmD (QUH67_01865): heme exporter protein D [K02196]
  QUH67_19230: biotin transporter BioY [K03523]
  ugpB (QUH67_00545): sn-glycerol 3-phosphate transport system substrate-binding protein [K05813]
  ugpB (QUH67_33815): sn-glycerol 3-phosphate transport system substrate-binding protein [K05813]
  ugpA (QUH67_00550): sn-glycerol 3-phosphate transport system permease protein [K05814]
  ugpE (QUH67_00555): sn-glycerol 3-phosphate transport system permease protein [K05815]
  lptB (QUH67_00595): lipopolysaccharide export system ATP-binding protein [K06861; EC 7.5.2.5]
  lptF (QUH67_20050): lipopolysaccharide export system permease protein [K07091]
  QUH67_31395: ABC transporter permease [K09811]
  ftsE (QUH67_31400): cell division transport system ATP-binding protein [K09812]
  QUH67_18380: amino acid ABC transporter permease [K09971]
  QUH67_30505: amino acid ABC transporter substrate-binding protein [K10001]
  QUH67_30510: amino acid ABC transporter substrate-binding protein [K10001]
  QUH67_30495: ABC transporter permease subunit [K10002]
  QUH67_30500: amino acid ABC transporter permease [K10003]
  QUH67_30490: amino acid ABC transporter ATP-binding protein [K10004; EC 7.4.2.1]
  QUH67_07400: ribose transport system substrate-binding protein [K10439]
  QUH67_16515: ribose transport system substrate-binding protein [K10439]
  chvE (QUH67_12915): putative multiple sugar transport system substrate-binding protein [K10546]
  gguB (QUH67_12925): putative multiple sugar transport system permease protein [K10547]
  gguA (QUH67_12920): putative multiple sugar transport system ATP-binding protein [K10548; EC 7.5.2.-]
  QUH67_32900: manganese/iron ABC transporter ATP-binding protein [K11607]
  lptG (QUH67_20055): lipopolysaccharide export system permease protein [K11720]
  QUH67_03150: branched-chain amino acid ABC transporter permease [K11960]
  QUH67_23295: branched-chain amino acid ABC transporter permease [K11960]
  urtD (QUH67_04590): urea ABC transporter ATP-binding protein UrtD [K11962]
  QUH67_26635: CmpA/NrtA family ABC transporter substrate-binding protein [K15576]
  ntrB (QUH67_24575): nitrate/nitrite transport system permease protein [K15577]
  ntrB (QUH67_26630): nitrate/nitrite transport system permease protein [K15577]
  QUH67_21360: ABC transporter permease subunit [K19341]
